7,8-dihydroneopterin triphosphate biosynthesis in Shewanella bicestrii

Class: Cofactor biosynthesis. Proteins placed by automatic annotation (unreviewed entries).

Sub-pathway: 7,8-dihydroneopterin triphosphate from GTP
Step 1 of 1: GTP cyclohydrolase I (EC 3.5.4.16). Genes: folE (CF168_01850, A0A220UHS5)
  GTP + H2O = 7,8-dihydroneopterin 3'-triphosphate + formate + H(+) [RHEA:17473]
